# Nucleotide metabolism > purines > GMP biosynthesis > AMP deaminase activities > membrane-associated AMP deaminase (FAC1)

Organism: Ananas comosus
Source: MapMan bin assignment (PLAZA 5.0)

Genes assigned to this bin (2):
- Aco001570
- Aco011065

Identifier: 6.1.2.1.1
Parent bin: Nucleotide metabolism > purines > GMP biosynthesis > AMP deaminase activities
